Organism: Ananas comosus
Source: MapMan bin assignment (PLAZA 5.0)

Genes assigned to this bin (1):
- Aco016099

MapMan bin: Secondary metabolism > terpenoids > carotenoid biosynthesis > carotenes > zeta-carotene isomerase (Z-ISO)
Identifier: 9.1.6.1.3
Parent bin: Secondary metabolism > terpenoids > carotenoid biosynthesis > carotenes
